Protein homeostasis > proteolysis > serine-type peptidase activities > chloroplast Clp-type protease complex > plant-specific stabilizing component ClpT
Lonicera japonica, MapMan bin assignment (PLAZA 5.0)

Identifier: 19.4.2.9.3
Parent bin: Protein homeostasis > proteolysis > serine-type peptidase activities > chloroplast Clp-type protease complex

Genes assigned to this bin (2):
- Lj1A984T85
- Lj2A205T63
